# Coenzyme metabolism > pyridoxalphosphate biosynthesis > pyridoxal 5'-phosphate synthase complex

Organism: Salvia bowleyana
Source: MapMan bin assignment (PLAZA 5.0)

Coenzyme metabolism > pyridoxalphosphate biosynthesis > pyridoxal 5'-phosphate synthase complex > synthase component (2):
SalBow2G1041, SalBow2G1130

Coenzyme metabolism > pyridoxalphosphate biosynthesis > pyridoxal 5'-phosphate synthase complex > glutaminase component (1):
SalBow5G2340

Identifier: 7.7.1
Parent bin: Coenzyme metabolism > pyridoxalphosphate biosynthesis
Child terms with annotated genes: Coenzyme metabolism > pyridoxalphosphate biosynthesis > pyridoxal 5'-phosphate synthase complex > synthase component (2); Coenzyme metabolism > pyridoxalphosphate biosynthesis > pyridoxal 5'-phosphate synthase complex > glutaminase component (1)
